Pantothenate/CoA biosynthesis in Aliivibrio fischeri ES114

Genome GCF_000011805.1 (Gammaproteobacteria); 7 of 13 orthologous groups present.

- PanB, Ketopantoate hydroxymethyltransferase (COG0413; EC 2.1.2.11): VF_RS11300 (WP_011262611.1, 264 aa), VF_RS16620 (WP_047863614.1, 263 aa)
  (6R)-5,10-methylene-5,6,7,8-tetrahydrofolate + 3-methyl-2-oxobutanoate + H2O = 2-dehydropantoate + (6S)-5,6,7,8-tetrahydrofolate
- PanE, Ketopantoate reductase (COG1893; EC 1.1.1.169): VF_RS03725 (WP_047863670.1, 297 aa)
  (R)-pantoate + NADP(+) = 2-dehydropantoate + NADPH + H(+)
- GadA, Aspartate 1-decarboxylase (COG0076; EC 4.1.1.11): VF_RS04660 (WP_011261555.1, 547 aa), VF_RS05540 (WP_011261695.1, 464 aa)
  L-aspartate + H(+) = beta-alanine + CO2
- PanC, Pantothenate synthetase (pantoate--beta-alanine ligase, AMP-forming) (COG0414; EC 6.3.2.1): VF_RS11305 (WP_011262612.1, 291 aa)
  (R)-pantoate + beta-alanine + ATP = (R)-pantothenate + AMP + diphosphate + H(+)
- CoaA, Pantothenate kinase (COG1072; EC 2.7.1.33): VF_RS12570 (WP_011262796.1, 307 aa), VF_RS13815 (WP_011262966.1, 244 aa)
  (R)-pantothenate + ATP = (R)-4'-phosphopantothenate + ADP + H(+)
- CoaBC, Phosphopantothenoylcysteine synthetase (COG0452; EC 4.1.1.36;EC 6.3.2.5): VF_RS00615 (WP_011260987.1, 409 aa)
  N-[(R)-4-phosphopantothenoyl]-L-cysteine + H(+) = (R)-4'-phosphopantetheine + CO2; (R)-4'-phosphopantothenate + L-cysteine + CTP = N-[(R)-4-phosphopantothenoyl]-L-cysteine + CMP + diphosphate + H(+)
- CoaD, Phosphopantetheine adenylyltransferase (COG0669; EC 2.7.7.3): VF_RS00650 (WP_011260992.1, 162 aa)
  (R)-4'-phosphopantetheine + ATP + H(+) = 3'-dephospho-CoA + diphosphate
Not found in this genome: PanD (COG0853), aPPS (COG1701), PanK (COG5146), PoK (COG1829), CAB4 (COG1019), CoaE (COG0237)
